Phenylalanine, tyrosine and tryptophan biosynthesis in unclassified Marvinbryantia (metagenomic species pangenome msp_0181)
Subsystem of Gut microbiome atlas model msp_0181, a genome-scale metabolic model of unclassified Marvinbryantia (metagenomic species pangenome msp_0181). It holds 17 reactions.
The model file names no subsystems; reactions are grouped by the subsystem or pathway that their identifiers have in BiGG, VMH, KEGG or MetaCyc, so a group may be only a fragment of its pathway.

1. L-Serine hydro-lyase (adding indoleglycerol-phosphate), EC 4.2.1.20
   L-Serine + indol -> H2O + L-Tryptophan  (cytosol)

2. L-Arogenate hydro-lyase (decarboxylating), EC 4.2.1.51, 4.2.1.91
   H+ + Pretyrosine -> H2O + CO2 + L-Phenylalanine  (cytosol)

3. Phosphoenolpyruvate:D-erythrose-4-phosphate, EC 2.5.1.54, 4.1.2.15
   H2O + Phosphoenolpyruvate + D-Erythrose4-phosphate -> Phosphate + H+ + DAHP  (cytosol)

4. 2-Dehydro-3-deoxy-D-arabino-heptonate 7-phosphate phosphate-lyase, EC 4.2.3.4, 4.6.1.3
   DAHP -> Phosphate + H+ + 5-Dehydroquinate  (cytosol)

5. 3-Dehydroquinate hydro-lyase, EC 4.2.1.10
   5-Dehydroquinate -> H2O + 3-Dehydroshikimate  (cytosol)

6. (1S,2R)-1-C-(indol-3-yl)glycerol 3-phosphate, EC 4.1.2.8, 4.2.1.20
   Glyceraldehyde3-phosphate + indol -> Indoleglycerol phosphate  (cytosol)

7. ATP:shikimate 3-phosphotransferase, EC 2.7.1.71
   ATP + Shikimate -> ADP + 3-phosphoshikimate  (cytosol)

8. Phosphoenolpyruvate:3-phosphoshikimate, EC 2.5.1.19
   Phosphoenolpyruvate + 3-phosphoshikimate <-> Phosphate + H+ + 5-O--1-Carboxyvinyl-3-phosphoshikimate  (cytosol)

9. 5-O-(1-Carboxyvinyl)-3-phosphoshikimate phosphate-lyase, EC 4.2.3.5
   5-O--1-Carboxyvinyl-3-phosphoshikimate -> Phosphate + H+ + Chorismate  (cytosol)

10. Chorismate pyruvate-lyase (amino-accepting), EC 4.1.3.27
   NH3 + Chorismate -> H2O + Pyruvate + H+ + Anthranilate  (cytosol)

11. N-(5-Phospho-D-ribosyl)anthranilate:pyrophosphate, EC 2.4.2.18
   Anthranilate + PRPP -> PPi + N-5-phosphoribosyl-anthranilate  (cytosol)

12. N-(5-Phospho-beta-D-ribosyl)anthranilate ketol-isomerase, EC 5.3.1.24
   N-5-phosphoribosyl-anthranilate <-> 1-(2-carboxyphenylamino)-1-deoxyribulose 5-phosphate  (cytosol)

13. 1-(2-Carboxyphenylamino)-1-deoxy-D-ribulose-5-phosphate, EC 4.1.1.48
   H+ + 1-(2-carboxyphenylamino)-1-deoxyribulose 5-phosphate -> H2O + CO2 + Indoleglycerol phosphate  (cytosol)

14. Chorismate pyruvate-lyase (amino-accepting), EC 4.1.3.27
   L-Glutamine + Chorismate -> Pyruvate + L-Glutamate + H+ + Anthranilate  (cytosol)

15. Chorismate pyruvatemutase, EC 5.4.99.5
   Chorismate -> Prephenate  (cytosol)

16. Prephenate hydro-lyase (decarboxylating), EC 4.2.1.51, 4.2.1.91
   H+ + Prephenate -> H2O + CO2 + Phenylpyruvate  (cytosol)

17. Prephenate:NAD+ oxidoreductase(decarboxylating), EC 1.3.1.12, 1.3.1.43, 1.3.1.52
   NAD + Prephenate -> NADH + CO2 + p-hydroxyphenylpyruvate  (cytosol)